A KEGG organism pathway
Organism: Ursus americanus (American black bear) (Eukaryotes > Animals > Mammals > Carnivora) (part 3 of 3)
Projected from a reference pathway through KEGG orthologs, so not all of it need apply to this organism.

Genes:
- 123796649: olfactory receptor-like protein OLF4 [K04257]
- 123796651: olfactory receptor-like protein OLF4 [K04257]
- 123796652: olfactory receptor-like protein OLF4 [K04257]
- 123796653: olfactory receptor 7A17-like [K04257]
- 123796654: olfactory receptor 7A17-like [K04257]
- 123796656: olfactory receptor-like protein OLF4 [K04257]
- 123796657: olfactory receptor-like protein OLF4 [K04257]
- 123796659: olfactory receptor-like protein OLF4 [K04257]
- 123796661: olfactory receptor 7A5-like [K04257]
- 123796663: olfactory receptor-like protein OLF4 [K04257]
- 123796664: olfactory receptor-like protein OLF4 [K04257]
- 123796665: olfactory receptor-like protein OLF4 [K04257]
- 123796666: olfactory receptor-like protein OLF4 [K04257]
- 123796670: olfactory receptor-like protein OLF4 [K04257]
- 123796671: olfactory receptor 7A10-like [K04257]
- 123796672: olfactory receptor 7C1-like [K04257]
- 123796673: olfactory receptor-like protein OLF4 [K04257]
- 123796674: olfactory receptor 7A17-like [K04257]
- 123796677: olfactory receptor-like protein OLF4 [K04257]
- 123796678: olfactory receptor 7A10-like [K04257]
- 123796680: olfactory receptor 7A17-like [K04257]
- 123796681: olfactory receptor-like protein OLF4 [K04257]
- 123796683: olfactory receptor-like protein OLF4 [K04257]
- 123803912: olfactory receptor 4F21-like [K04257]
- 123803913: olfactory receptor 4F15-like [K04257]
- 123803917: olfactory receptor 4F21-like [K04257]
- 123804127: olfactory receptor 2AK2-like [K04257]
- 123804129: olfactory receptor 2B2-like [K04257]
- OR5V1 (123804130): olfactory receptor 5V1 [K04257]
- 123804135: LOW QUALITY PROTEIN: olfactory receptor 11A1 [K04257]
- 123804145: putative olfactory receptor 2B8 [K04257]
- 123804146: olfactory receptor 10C1-like [K04257]
- 123804147: olfactory receptor 2H2-like [K04257]
- 123804148: olfactory receptor 14J1-like [K04257]
- 123804149: olfactory receptor 12D3-like [K04257]
- 123804150: olfactory receptor 12D3-like [K04257]
- OR12D2 (123804151): olfactory receptor 12D2 [K04257]
- 123804222: LOW QUALITY PROTEIN: olfactory receptor 2AT4-like [K04257]
- 123804223: olfactory receptor 2AT4 [K04257]
- 123782512: olfactory receptor 52M1-like [K04257]
- OR52M1 (123782513): olfactory receptor 52M1 [K04257]
- 123782514: olfactory receptor 52K1-like [K04257]
- 123782515: olfactory receptor 52K1 [K04257]
- 123782516: olfactory receptor 52I2-like [K04257]
- 123782521: olfactory receptor 51I2-like [K04257]
- OR51D1 (123782523): olfactory receptor 51D1 [K04257]
- 123782524: olfactory receptor 51I2-like [K04257]
- 123782526: olfactory receptor 51I2-like [K04257]
- 123782527: olfactory receptor 51I2-like [K04257]
- 123782528: putative olfactory receptor 52P1 [K04257]
- 123782532: olfactory receptor 51F2-like [K04257]
- 123782533: olfactory receptor 51F2-like [K04257]
- 123782534: olfactory receptor 52R1-like [K04257]
- 123782535: olfactory receptor 51E2 [K04257]
- 123782536: olfactory receptor 51F2-like [K04257]
- 123782542: olfactory receptor 52R1-like [K04257]
- 123782543: olfactory receptor 51G2-like [K04257]
- 123782556: olfactory receptor 51F2-like [K04257]
- OR51E1 (123782557): olfactory receptor 51E1 [K04257]
- 123782559: olfactory receptor 52K1-like [K04257]
- 123782560: olfactory receptor 52B4-like [K04257]
- 123782561: olfactory receptor 52B4-like [K04257]
- 123782562: olfactory receptor 52B4-like [K04257]
- 123782563: olfactory receptor 52B4-like [K04257]
- 123782564: olfactory receptor 52B4-like [K04257]
- 123782565: olfactory receptor 52K2-like [K04257]
- 123782566: olfactory receptor 51F2-like [K04257]
- 123782567: olfactory receptor 51F1-like [K04257]
- 123782570: olfactory receptor 51F2-like [K04257]
- 123782575: olfactory receptor 52Z1-like [K04257]
- 123782577: olfactory receptor 52B4-like [K04257]
- 123782581: olfactory receptor 52M1-like [K04257]
- 123782582: olfactory receptor 51H1-like [K04257]
- 123782583: olfactory receptor 52D1-like [K04257]
- 123782584: olfactory receptor 51L1-like [K04257]
- 123782586: olfactory receptor 52D1-like [K04257]
- 123782587: olfactory receptor 52D1-like [K04257]
- 123782588: olfactory receptor 51L1-like [K04257]
- 123782589: olfactory receptor 51I2-like [K04257]
- 123782590: putative olfactory receptor 52P1 [K04257]
- 123782591: olfactory receptor 52K1-like [K04257]
- 123782592: olfactory receptor 51G2-like [K04257]
- OR51G2 (123782593): olfactory receptor 51G2 [K04257]
- 123782594: olfactory receptor 52E2-like [K04257]
- 123782595: olfactory receptor 52E4-like [K04257]
- OR2A1 (123789522): olfactory receptor 2A1/2A42 [K04257]
- 123789524: olfactory receptor 2A1/2A42-like [K04257]
- OR2A7 (123789525): olfactory receptor 13 [K04257]
- 123789527: olfactory receptor 2A2-like [K04257]
- 123789528: olfactory receptor 2A5-like [K04257]
- 123789529: olfactory receptor 2A14-like [K04257]
- 123789530: olfactory receptor 2A12-like [K04257]
- OR2A25 (123789531): olfactory receptor 2A25 [K04257]
- 123789533: olfactory receptor 2A5 [K04257]
- OR6B1 (123789534): olfactory receptor 6B1 [K04257]
- 123789536: olfactory receptor-like protein OLF3 [K04257]
- 123789537: olfactory receptor 2F1-like [K04257]
- 123789538: olfactory receptor-like protein OLF3 [K04257]
- 123789539: olfactory receptor-like protein OLF3 [K04257]
- 123789540: olfactory receptor-like protein OLF3 [K04257]
- 123789541: olfactory receptor-like protein OLF3 [K04257]
- 123789542: olfactory receptor-like protein OLF3 [K04257]
- 123789640: olfactory receptor 10AC1-like [K04257]
- 123789645: olfactory receptor 6V1 [K04257]
- 123796684: olfactory receptor-like protein OLF4 [K04257]
- 123796687: olfactory receptor-like protein OLF4 [K04257]
- 123796688: olfactory receptor-like protein OLF4 [K04257]
- 123796693: olfactory receptor 7A17-like [K04257]
- 123796694: olfactory receptor-like protein OLF4 [K04257]
- 123796695: olfactory receptor-like protein OLF4 [K04257]
- 123796696: olfactory receptor 7A17-like [K04257]
- 123796697: olfactory receptor 7A17-like [K04257]
- 123796699: LOW QUALITY PROTEIN: olfactory receptor 7C1-like [K04257]
- 123796700: olfactory receptor 7A17-like [K04257]
- 123796701: olfactory receptor 7A10-like [K04257]
- 123796705: olfactory receptor-like protein OLF4 [K04257]
- 123796708: olfactory receptor 7A17-like [K04257]
- 123796710: olfactory receptor-like protein OLF4 [K04257]
- 123796711: olfactory receptor-like protein OLF4 [K04257]
- 123796712: olfactory receptor-like protein OLF4 [K04257]
- 123796713: olfactory receptor-like protein OLF4 [K04257]
- 123796715: olfactory receptor-like protein OLF4 [K04257]
- 123796718: olfactory receptor 7A5-like [K04257]
- 123796719: olfactory receptor-like protein OLF4 [K04257]
- 123796720: olfactory receptor 7A17-like [K04257]
- 123796721: olfactory receptor 7A17-like [K04257]
- 123796723: olfactory receptor 7A10-like [K04257]
- 123796724: olfactory receptor-like protein OLF4 [K04257]
- 123796730: olfactory receptor-like protein OLF4 [K04257]
- 123796731: olfactory receptor-like protein OLF4 [K04257]
- 123796732: olfactory receptor-like protein OLF4 [K04257]
- 123796734: olfactory receptor 7A17-like [K04257]
- 123804260: olfactory receptor 2AT4-like [K04257]
- 123782597: olfactory receptor 51L1-like [K04257]
- 123782598: olfactory receptor 51A7-like [K04257]
- 123782599: olfactory receptor 52E1-like [K04257]
- 123782600: olfactory receptor 52E2 [K04257]
- 123782601: olfactory receptor 52E2-like [K04257]
- 123782602: olfactory receptor 52J3 [K04257]
- 123782603: olfactory receptor 52J3-like [K04257]
- 123782604: olfactory receptor 52J3-like [K04257]
- 123782605: olfactory receptor 52E1-like [K04257]
- 123782606: olfactory receptor 51G2-like [K04257]
- 123782608: olfactory receptor 52J3-like [K04257]
- 123782609: olfactory receptor 52J3-like [K04257]
- 123782610: olfactory receptor 52R1-like [K04257]
- 123782611: olfactory receptor 51L1 [K04257]
- 123782612: olfactory receptor 52J3-like [K04257]
- 123782613: olfactory receptor 51A7-like [K04257]
- OR51G1 (123782614): olfactory receptor 51G1 [K04257]
- 123782615: olfactory receptor 52E1-like [K04257]
- 123782616: olfactory receptor 51A4 [K04257]
- 123782617: olfactory receptor 51A7-like [K04257]
- OR51A7 (123782619): olfactory receptor 51A7 [K04257]
- 123782620: olfactory receptor 52A5-like [K04257]
- 123782621: olfactory receptor 52A5-like [K04257]
- 123782622: olfactory receptor 52A5-like [K04257]
- 123782623: olfactory receptor 52A1-like [K04257]
- 123782624: olfactory receptor 52A5-like [K04257]
- 123782625: olfactory receptor 52R1-like [K04257]
- 123782626: olfactory receptor 52A5-like [K04257]
- 123782627: olfactory receptor 52A1-like [K04257]
- 123782628: olfactory receptor 52Z1-like [K04257]
- OR51T1 (123782630): olfactory receptor 51T1 [K04257]
- 123782631: olfactory receptor 51V1-like [K04257]
- 123782632: LOW QUALITY PROTEIN: olfactory receptor 51A4-like [K04257]
- 123782633: olfactory receptor 52A1-like [K04257]
- 123782634: olfactory receptor 51V1-like [K04257]
- 123782635: olfactory receptor 52A1-like [K04257]
- 123782636: olfactory receptor 51G2-like [K04257]
- 123782637: olfactory receptor 51S1-like [K04257]
- 123782638: olfactory receptor 51H1-like [K04257]
- 123782639: olfactory receptor 51H1-like [K04257]
- 123782640: olfactory receptor 51F2 [K04257]
- 123782643: olfactory receptor 51A7-like [K04257]
- 123782644: olfactory receptor 52D1-like [K04257]
- 123782645: olfactory receptor 52A1-like [K04257]
- 123782646: olfactory receptor 52D1-like [K04257]
- 123782647: olfactory receptor 51G1-like [K04257]
- 123782648: olfactory receptor 52Z1-like [K04257]
- 123782651: olfactory receptor 51V1-like [K04257]
- 123782652: olfactory receptor 51V1-like [K04257]
- 123782653: olfactory receptor 51G2-like [K04257]
- 123782654: olfactory receptor 51G2-like [K04257]
- 123782655: olfactory receptor 51G2-like [K04257]
- 123782656: olfactory receptor 51I2-like [K04257]
- 123782657: olfactory receptor 51V1-like [K04257]
- 123782658: olfactory receptor 51V1-like [K04257]
- 123782659: olfactory receptor 52A5-like [K04257]
- 123782660: olfactory receptor 52K2-like [K04257]
- 123782661: olfactory receptor 52D1-like [K04257]
- 123782662: putative olfactory receptor 52P1 [K04257]
- 123782668: putative olfactory receptor 52P1 [K04257]
- 123782669: olfactory receptor 52H1 [K04257]
- 123782671: olfactory receptor 52H1-like [K04257]
- 123782672: olfactory receptor 52E4 [K04257]
- 123782673: olfactory receptor 52E4-like [K04257]
- 123782674: olfactory receptor 52D1 [K04257]
- 123782675: olfactory receptor 52E8 isoform X1 [K04257]
- 123782676: olfactory receptor 52E8-like [K04257]
- OR52N1 (123782677): olfactory receptor 52N1 [K04257]
- 123782678: olfactory receptor 52N2 [K04257]
- 123782679: olfactory receptor 52N2-like [K04257]
- 123782680: olfactory receptor 52D1-like [K04257]
- 123782681: olfactory receptor 52E5 [K04257]
- 123782682: olfactory receptor 56A4 [K04257]
- 123782683: olfactory receptor 52E8-like [K04257]
- 123782684: olfactory receptor 52E8-like [K04257]
- 123782685: olfactory receptor 52H1-like [K04257]
- 123782686: olfactory receptor 51I2-like [K04257]
- 123782687: olfactory receptor 56B1 [K04257]
- 123782688: olfactory receptor 51I2-like [K04257]
- 123782689: LOW QUALITY PROTEIN: olfactory receptor 51I2-like [K04257]
- 123782690: olfactory receptor 52N4 [K04257]
- 123782691: olfactory receptor 51I2-like [K04257]
- 123782692: olfactory receptor 52N4-like [K04257]
- 123782694: olfactory receptor 52H1-like [K04257]
- 123782695: olfactory receptor 52H1-like [K04257]
- 123782696: putative olfactory receptor 56B2 [K04257]
- 123782697: olfactory receptor 52D1-like [K04257]
- 123782698: putative olfactory receptor 56B2 [K04257]
- 123782699: putative olfactory receptor 56B2 [K04257]
- 123782700: olfactory receptor 56B1-like [K04257]
- 123782703: olfactory receptor 52Z1-like [K04257]
- 123782705: olfactory receptor 52B6 [K04257]
- 123782706: olfactory receptor 52B4-like [K04257]
- 123782707: olfactory receptor 52E4-like [K04257]
- 123782708: putative olfactory receptor 52P1 [K04257]
- 123782709: olfactory receptor 52N4-like [K04257]
- 123782710: olfactory receptor 52N4-like [K04257]
- OR52N5 (123782712): olfactory receptor 52N5 [K04257]
- 123782713: olfactory receptor 52N2-like [K04257]
- 123782715: olfactory receptor 52E4-like [K04257]
- 123782716: olfactory receptor 52E8-like [K04257]
- 123782717: olfactory receptor 52E5-like [K04257]
- 123782718: olfactory receptor 56A3-like [K04257]
- 123782719: olfactory receptor 56A3-like [K04257]
- 123782720: olfactory receptor 56A3-like [K04257]
- OR52W1 (123782728): olfactory receptor 52W1 [K04257]
- 123782734: olfactory receptor 56A3-like [K04257]
- 123782740: olfactory receptor 52N4-like [K04257]
- 123782746: olfactory receptor 2D3 [K04257]
- 123782747: olfactory receptor 2D2 [K04257]
- 123782755: olfactory receptor 10A2 [K04257]
- 123782756: olfactory receptor 10A2-like [K04257]
- OR10A4 (123782757): olfactory receptor 10A4 [K04257]
- 123782758: olfactory receptor 56A4-like [K04257]
- 123782759: olfactory receptor 2D3 [K04257]
- 123782761: olfactory receptor 56A4-like [K04257]
- 123782762: olfactory receptor 2D2-like [K04257]
- 123782765: olfactory receptor 502-like [K04257]
- 123782766: olfactory receptor 1030-like [K04257]
- 123782767: olfactory receptor 481-like [K04257]
- 123782768: olfactory receptor 10Z1-like [K04257]
- 123782769: olfactory receptor 56A1 [K04257]
- 123782770: olfactory receptor 56A4-like [K04257]
- 123782772: olfactory receptor 56A3-like [K04257]
- 123782773: olfactory receptor 56A3 [K04257]
- 123782775: olfactory receptor 2D3-like [K04257]
- 123782776: olfactory receptor 56A3-like [K04257]
- 123782778: olfactory receptor 2D3-like [K04257]
- 123782779: olfactory receptor 56A1-like [K04257]
- 123782780: LOW QUALITY PROTEIN: olfactory receptor 2AG1-like [K04257]
- 123782781: LOW QUALITY PROTEIN: olfactory receptor 2AG1-like [K04257]
- 123782784: olfactory receptor 481 [K04257]
- 123782785: olfactory receptor 10T2-like [K04257]
- OR52B2 (123782791): LOW QUALITY PROTEIN: olfactory receptor 52B2 [K04257]
- 123782792: olfactory receptor 2D3-like [K04257]
- 123782793: olfactory receptor 56B4 [K04257]
- OR6A2 (123782794): olfactory receptor 226 [K04257]
- 123782795: olfactory receptor 688-like [K04257]
- 123782796: olfactory receptor 688-like [K04257]
- 123782797: olfactory receptor 6 [K04257]
- 123782798: olfactory receptor 52L1 [K04257]
- 123782799: olfactory receptor 688-like [K04257]
- 123782801: olfactory receptor 6-like [K04257]
- 123782802: olfactory receptor 10A3 [K04257]
- 123782804: olfactory receptor 10A3-like [K04257]
- 123782805: olfactory receptor 52L1-like [K04257]
- 123782806: olfactory receptor 10A6 [K04257]
- 123789934: olfactory receptor 4E1-like [K04257]
- 123789935: LOW QUALITY PROTEIN: olfactory receptor 4K13-like [K04257]
- 123789941: olfactory receptor 1509 [K04257]
- 123789942: olfactory receptor 4L1-like [K04257]
- 123789948: olfactory receptor 1509-like [K04257]
- OR4E2 (123789949): LOW QUALITY PROTEIN: olfactory receptor 1509-like [K04257]
- 123790008: olfactory receptor 6B2 [K04257]
- 123790107: olfactory receptor 12-like [K04257]
- 123790108: olfactory receptor 6B2-like [K04257]
- 123797159: olfactory receptor 6C74-like [K04257]
- 123797161: olfactory receptor 6C6-like [K04257]
- 123797162: olfactory receptor 6C74-like [K04257]
- 123797163: olfactory receptor 6C6-like [K04257]
- 123797164: olfactory receptor 6C74-like [K04257]
- 123783213: olfactory receptor 10T2 [K04257]
- OR10X1 (123783235): olfactory receptor 10X1 [K04257]
- 123783253: olfactory receptor 6N1-like [K04257]
- 123783254: olfactory receptor 6N1-like [K04257]
- 123783267: olfactory receptor 10J3-like [K04257]
- 123783268: olfactory receptor 10J1-like [K04257]
- 123783269: olfactory receptor 10J1 [K04257]
- 123783304: olfactory receptor 10J4 [K04257]
- 123783327: LOW QUALITY PROTEIN: olfactory receptor 1F1 [K04257]
- 123783356: olfactory receptor 1F1-like [K04257]
- 123790475: olfactory receptor 1D2-like [K04257]
- 123790599: olfactory receptor 1361-like [K04257]
- 123783501: olfactory receptor 10K2-like [K04257]
- 123783504: olfactory receptor 10R2-like [K04257]
- OR10Z1 (123783506): olfactory receptor 10Z1 [K04257]
- 123783507: LOW QUALITY PROTEIN: olfactory receptor 6K3-like [K04257]
- 123783508: olfactory receptor 6K3-like [K04257]
- 123783509: olfactory receptor 6K3-like [K04257]
- OR6K6 (123783510): olfactory receptor 6K6 [K04257]
- 123783511: olfactory receptor 10J1-like [K04257]
- 123783531: olfactory receptor 4K13-like [K04257]
- 123783595: olfactory receptor 1F1-like [K04257]
- 123783637: olfactory receptor 6N2 [K04257]
- OR2C1 (123783667): olfactory receptor 2C1 [K04257]
- OR6N1 (123783687): olfactory receptor 6N1 [K04257]
- 123783700: olfactory receptor 10J5-like [K04257]
- 123783710: olfactory receptor 10T2-like [K04257]
- 123783721: olfactory receptor 10K1-like [K04257]
- 123783723: olfactory receptor 10T2-like [K04257]
- OR6K2 (123783724): olfactory receptor 6K2 [K04257]
- 123783725: olfactory receptor 6K3-like [K04257]
- 123783726: olfactory receptor 10K1 [K04257]
- OR6P1 (123783727): olfactory receptor 6P1 [K04257]
- 123783729: olfactory receptor 10R2-like [K04257]
- 123791124: olfactory receptor 2T33-like [K04257]
- 123791128: olfactory receptor 2L8-like [K04257]
- 123791129: olfactory receptor 2L8-like [K04257]
- 123791130: olfactory receptor 2L8-like [K04257]
- 123791131: olfactory receptor 2L8-like [K04257]
- 123791132: olfactory receptor 2L3-like [K04257]
- 123791133: olfactory receptor 2L8-like [K04257]
- 123791134: olfactory receptor 2AJ1-like [K04257]
- 123791135: olfactory receptor 1C1-like [K04257]
- 123791136: olfactory receptor 6F1-like [K04257]
- 123791137: olfactory receptor 14K1-like [K04257]
- 123791138: olfactory receptor 2T27-like [K04257]
- 123791139: olfactory receptor 14K1-like [K04257]
- 123791140: olfactory receptor 14A2-like [K04257]
- 123791141: olfactory receptor 14A2-like [K04257]
- 123791142: olfactory receptor 14A2-like [K04257]
- 123791143: olfactory receptor 6F1 [K04257]
- 123791144: olfactory receptor 13G1 [K04257]
- 123791145: olfactory receptor 14A2-like [K04257]
- 123791146: olfactory receptor 2L8-like [K04257]
- 123791147: olfactory receptor 14A16-like [K04257]
- 123791148: olfactory receptor 2AJ1-like [K04257]
- 123791149: olfactory receptor 2L8-like [K04257]
- 123791152: olfactory receptor 2L8-like [K04257]
- 123791154: olfactory receptor 2L5-like [K04257]
- 123791155: olfactory receptor 2L3-like [K04257]
- 123791158: olfactory receptor 2AK2-like [K04257]
- 123791159: olfactory receptor 2AK2-like [K04257]
- 123791160: olfactory receptor 2AK2-like [K04257]
- 123791163: olfactory receptor 14A16-like [K04257]
- 123791164: olfactory receptor 14A16-like [K04257]
- 123791165: olfactory receptor 14A16-like [K04257]
- 123791166: olfactory receptor 6F1-like [K04257]
- 123791168: olfactory receptor 6F1-like [K04257]
- 123791169: olfactory receptor 14A16-like [K04257]
- 123791170: olfactory receptor 14A16-like [K04257]
- 123791171: olfactory receptor 14A2-like [K04257]
- 123791172: olfactory receptor 14A16-like [K04257]
- 123791173: olfactory receptor 14A2-like [K04257]
- 123791175: olfactory receptor 2T27-like [K04257]
- 123791176: olfactory receptor 2M5-like [K04257]
- 123791177: LOW QUALITY PROTEIN: olfactory receptor 14A16-like [K04257]
- 123791179: olfactory receptor 14A16-like [K04257]
- 123791180: olfactory receptor 14A16-like [K04257]
- 123791181: olfactory receptor 14A16-like [K04257]
- 123791182: olfactory receptor 14A2-like [K04257]
- 123791183: olfactory receptor 14K1-like [K04257]
- 123791184: LOW QUALITY PROTEIN: olfactory receptor 1020-like [K04257]
- 123791186: LOW QUALITY PROTEIN: olfactory receptor 5V1-like [K04257]
- 123791187: olfactory receptor 5V1-like [K04257]
- 123791190: olfactory receptor 5V1-like [K04257]
- 123791191: olfactory receptor 472-like [K04257]
- 123791192: olfactory receptor 2L8-like [K04257]
- OR6Y1 (123783818): olfactory receptor 6Y1 [K04257]
- OR5AU1 (123783917): LOW QUALITY PROTEIN: olfactory receptor 5AU1 [K04257]
- OR6S1 (123783927): LOW QUALITY PROTEIN: olfactory receptor 6S1 [K04257]
- OR11H4 (123783931): olfactory receptor 11H4 [K04257]
- OR10G3 (123783938): olfactory receptor 10G3 [K04257]
- 123784261: olfactory receptor 5K1 [K04257]
- 123784262: olfactory receptor 5K1-like [K04257]
- 123784264: olfactory receptor 5K1-like [K04257]
- 123784265: LOW QUALITY PROTEIN: olfactory receptor Olfr180-like [K04257]
- 123784266: olfactory receptor 5H2-like [K04257]
- 123784268: olfactory receptor 5H2-like [K04257]
- 123784269: olfactory receptor 5H2-like [K04257]
- 123784270: olfactory receptor 5H2-like [K04257]
- 123784271: olfactory receptor 5AC1-like [K04257]
- 123784312: olfactory receptor 5K1-like [K04257]
- 123791193: olfactory receptor 2L8-like [K04257]
- 123791201: LOW QUALITY PROTEIN: olfactory receptor 6C76-like [K04257]
- 123791203: olfactory receptor 6C76-like [K04257]
- 123791205: olfactory receptor 6C2-like [K04257]
- 123791211: olfactory receptor 14C36-like [K04257]
- 123791213: olfactory receptor 2M3-like [K04257]
- 123791214: olfactory receptor 2M3-like [K04257]
- 123791293: LOW QUALITY PROTEIN: olfactory receptor 13H1 [K04257]
- 123791604: olfactory receptor 6C3-like [K04257]
- 123791605: olfactory receptor 6C1-like [K04257]
- 123791606: olfactory receptor 6C3-like [K04257]
- 123791608: olfactory receptor 6C75 [K04257]
- 123791609: olfactory receptor 6C3 [K04257]
- 123791610: olfactory receptor 6C1-like [K04257]
- 123791611: olfactory receptor 6C3-like [K04257]
- 123791622: LOW QUALITY PROTEIN: olfactory receptor 6C76-like [K04257]
- 123791623: LOW QUALITY PROTEIN: olfactory receptor 6C76-like [K04257]
- 123791624: olfactory receptor 6C2 [K04257]
- 123791625: olfactory receptor 6C70-like [K04257]
- 123791626: olfactory receptor 6C2-like [K04257]
- 123791627: olfactory receptor 6C2-like [K04257]
- 123791628: olfactory receptor 6C2-like [K04257]
- 123791629: olfactory receptor 6C2-like [K04257]
- 123791630: olfactory receptor 6C70-like [K04257]
- 123791631: olfactory receptor 6C2-like [K04257]
- 123784314: olfactory receptor 5K1-like [K04257]
- 123784315: olfactory receptor 5K1-like [K04257]
- 123784316: olfactory receptor 5K4-like [K04257]
- 123784317: olfactory receptor 5H2-like [K04257]
- 123784318: LOW QUALITY PROTEIN: olfactory receptor 5K1-like [K04257]
- 123784319: olfactory receptor 5K1-like [K04257]
- 123784320: olfactory receptor 5H2-like [K04257]
- 123784321: olfactory receptor 5H2-like [K04257]
- 123784322: olfactory receptor 5K1-like [K04257]
- 123784323: olfactory receptor 5H2-like [K04257]
- 123784325: olfactory receptor 5H2-like [K04257]
- 123784326: olfactory receptor 5H2-like [K04257]
- 123784327: olfactory receptor 5AC1 [K04257]
- 123784328: olfactory receptor 5AC1-like [K04257]
- 123784329: olfactory receptor 5AC1-like [K04257]
- 123784804: olfactory receptor 4E1-like [K04257]
- 123784833: LOW QUALITY PROTEIN: olfactory receptor 4E1-like [K04257]
- 123784834: olfactory receptor 11H6-like [K04257]
- 123791694: olfactory receptor 6C4-like [K04257]
- 123791738: olfactory receptor 3A3-like [K04257]
- OR2Y1 (123799329): putative olfactory receptor 2W6 [K04257]
- 123778716: olfactory receptor 6C74-like [K04257]
- 123778717: olfactory receptor 6C74-like [K04257]
- 123778884: olfactory receptor 6C2-like [K04257]
- 123778889: olfactory receptor 6C1-like [K04257]
- 123778890: olfactory receptor 6C74-like [K04257]
- 123778891: LOW QUALITY PROTEIN: olfactory receptor 6C1-like [K04257]
- 123778892: olfactory receptor 6C6-like [K04257]
- 123778893: olfactory receptor 6C3-like [K04257]
- 123778894: olfactory receptor 6C76 [K04257]
- 123778895: olfactory receptor 6C74-like [K04257]
- 123778896: olfactory receptor 6C3-like [K04257]
- 123778897: olfactory receptor 6C1-like [K04257]
- 123778898: olfactory receptor 6C6-like [K04257]
- 123778899: olfactory receptor 6C1-like [K04257]
- 123778901: olfactory receptor 6C6 [K04257]
- 123778902: olfactory receptor 6C2-like [K04257]
- 123778903: olfactory receptor 6C3-like [K04257]
- 123778904: olfactory receptor 6C2-like [K04257]
- 123778905: LOW QUALITY PROTEIN: olfactory receptor 6C2-like [K04257]
- 123778906: olfactory receptor 6C2-like [K04257]
- 123778907: olfactory receptor 6C2-like [K04257]
- 123778908: olfactory receptor 6C6-like [K04257]
- 123778909: olfactory receptor 6C2-like [K04257]
- 123778910: olfactory receptor 6C70-like [K04257]
- 123778912: LOW QUALITY PROTEIN: olfactory receptor 6C2-like [K04257]
- 123779396: olfactory receptor 2W1-like [K04257]
- 123779397: olfactory receptor 2AJ1-like [K04257]
- 123779399: olfactory receptor 2T33-like [K04257]
- 123779400: olfactory receptor 2AK2-like [K04257]
- 123779402: olfactory receptor 2T33-like [K04257]
- 123779403: olfactory receptor 2AK2-like [K04257]
- 123779404: olfactory receptor 2W3-like [K04257]
- 123779405: olfactory receptor 11L1 [K04257]
- 123779406: olfactory receptor 6M1-like [K04257]
- 123779408: olfactory receptor 6J1-like [K04257]
- 123779409: olfactory receptor 6M1-like [K04257]
- 123779410: olfactory receptor 6M1-like [K04257]
- 123779414: olfactory receptor 2AK2-like [K04257]
- 123779415: olfactory receptor 2W3 [K04257]
- 123776137: olfactory receptor 4E1-like [K04257]
- 123776154: olfactory receptor 52R1-like [K04257]
- 123776155: olfactory receptor 51F2-like [K04257]
- 123776157: olfactory receptor 51A7-like [K04257]
- 123776159: LOW QUALITY PROTEIN: olfactory receptor 52H1-like [K04257]
- 123776225: olfactory receptor 6C2-like [K04257]
- OR2T6 (123776380): olfactory receptor 2T6 [K04257]
- 123776381: olfactory receptor 2M3-like [K04257]
- 123776382: LOW QUALITY PROTEIN: olfactory receptor 14C36-like [K04257]
- 123776383: olfactory receptor 2T27 [K04257]
- 123776384: olfactory receptor 2T1 [K04257]
- 123776385: olfactory receptor 2T29-like [K04257]
- 123776386: olfactory receptor 2T4-like [K04257]
- 123776387: olfactory receptor 2T11 [K04257]
- 123776388: olfactory receptor 2T29-like [K04257]
- 123776389: olfactory receptor 2T29-like [K04257]
- 123776390: olfactory receptor 2T29-like [K04257]
- 123776392: olfactory receptor 2T2 [K04257]
- 123776490: LOW QUALITY PROTEIN: olfactory receptor 1509-like [K04257]
- OR1R1 (123776950): olfactory receptor 1L4 [K04257]
- 123776961: putative olfactory receptor 3A4 [K04257]
- 123776962: olfactory receptor 139 [K04257]
- 123776976: olfactory receptor-like protein DTMT [K04257]
- 123777020: olfactory receptor-like protein DTMT [K04257]
- 123777050: olfactory receptor 1P1-like [K04257]
- 123777060: olfactory receptor 3A1 [K04257]
- 123777061: olfactory receptor 4D1 [K04257]
- 123777062: olfactory receptor 3A2-like [K04257]
- 123777066: olfactory receptor 4D1-like [K04257]
- 123777076: olfactory receptor 4D1-like [K04257]
- 123777079: olfactory receptor 4D1-like [K04257]
- 123777093: olfactory receptor 1D2-like [K04257]
- 123777095: olfactory receptor 1D2-like [K04257]
- 123777129: olfactory receptor 4D2-like [K04257]
- 123777130: olfactory receptor 4D2 [K04257]
- 123777149: olfactory receptor-like protein DTMT [K04257]
- 123777150: olfactory receptor 1G1 [K04257]
- 123777151: olfactory receptor 1A1-like [K04257]
- 123777157: olfactory receptor-like protein DTMT [K04257]
- 123777164: olfactory receptor 1A1-like [K04257]
- 123777168: olfactory receptor 1A1 [K04257]
- 123777169: LOW QUALITY PROTEIN: olfactory receptor 1A1-like [K04257]
- 123777269: olfactory receptor 1F12-like [K04257]
- OR2AE1 (123777343): olfactory receptor 2AE1 [K04257]
- 123777387: olfactory receptor 10A7-like [K04257]
- 123777392: olfactory receptor 5-like [K04257]
- 123777398: olfactory receptor 13H1-like [K04257]
- 123777404: olfactory receptor 5-like [K04257]
- 123777415: olfactory receptor 5-like [K04257]
- 123777425: olfactory receptor 5-like [K04257]
- 123777525: olfactory receptor 13H1-like [K04257]
- 123777526: olfactory receptor 10A7-like [K04257]
- 123777527: olfactory receptor 13H1-like [K04257]
- 123777537: olfactory receptor 7D4-like [K04257]
- OR2Z1 (123777541): olfactory receptor 2Z1 [K04257]
- 123777570: olfactory receptor 7G1-like [K04257]
- 123777571: olfactory receptor 7G3 [K04257]
- 123777587: olfactory receptor 7G1-like [K04257]
- 123777597: putative gustatory receptor clone PTE01 [K04257]
- 123777599: olfactory receptor 7D2 [K04257]
- 123777600: olfactory receptor 7D4-like [K04257]
- 123777601: olfactory receptor 18-like [K04257]
- 123777602: olfactory receptor 18-like [K04257]
- 123777607: olfactory receptor 7G2-like [K04257]
- 123777614: olfactory receptor 7G2-like [K04257]
- 123777615: olfactory receptor 7G1-like [K04257]
- 123777617: olfactory receptor 7G1-like [K04257]
- 123777625: olfactory receptor 7G2-like [K04257]
- 123777631: olfactory receptor 7G2-like [K04257]
- 123777634: olfactory receptor 7D4-like [K04257]
- 123777637: olfactory receptor 7D4-like [K04257]
- 123777638: putative gustatory receptor clone PTE01 [K04257]
- 123777653: olfactory receptor 7G2-like [K04257]
- 123777662: LOW QUALITY PROTEIN: olfactory receptor 24-like [K04257]
- 123777663: olfactory receptor 24 [K04257]
- 123777811: olfactory receptor 4L1-like [K04257]
- 123777812: LOW QUALITY PROTEIN: olfactory receptor 4F6 [K04257]
- 123780075: olfactory receptor 1361-like [K04257]
- 123785234: LOW QUALITY PROTEIN: olfactory receptor 5D13-like [K04257]
- 123792297: olfactory receptor 7A10-like [K04257]
- 123796211: olfactory receptor 7A17-like [K04257]
- GNAL (123803557): LOW QUALITY PROTEIN: guanine nucleotide-binding protein G(olf) subunit alpha [K04633]
- GNB1 (123796116): guanine nucleotide-binding protein G(I)/G(S)/G(T) subunit beta-1 [K04536]
- GNG7 (123793984): guanine nucleotide-binding protein G(I)/G(S)/G(O) subunit gamma-7 [K04543]
- GNG13 (123783660): guanine nucleotide-binding protein G(I)/G(S)/G(O) subunit gamma-13 [K04547]
- ADCY3 (123799951): adenylate cyclase type 3 [K08043; EC 4.6.1.1]
- CNGA2 (123787682): cyclic nucleotide-gated olfactory channel [K04949]
- CNGA4 (123782774): cyclic nucleotide-gated cation channel alpha-4 [K04951]
- CNGB1 (123798370): cyclic nucleotide-gated cation channel beta-1 [K04952]
- ANO2 (123781678): anoctamin-2 [K19497]
- GUCY2D (123792118): retinal guanylyl cyclase 1 [K12321; EC 4.6.1.2]
- LOC123804220 (123804220): guanylate cyclase D-like [K12321; EC 4.6.1.2]
- CNGA3 (123776054): cyclic nucleotide-gated cation channel alpha-3 isoform X1 [K04950]
- NCALD (123797825): neurocalcin-delta [K19695]
- PRKG1 (123795560): cGMP-dependent protein kinase 1 isoform X1 [K07376; EC 2.7.11.12]
- PRKG2 (123787502): cGMP-dependent protein kinase 2 [K19477; EC 2.7.11.12]
- SLC8A1 (123799801): sodium/calcium exchanger 1 isoform X1 [K05849]
- SLC8A3 (123799033): sodium/calcium exchanger 3 isoform X1 [K05849]
- SLC8A2 (123776293): sodium/calcium exchanger 2 [K05849]
- SLC24A4 (123799060): sodium/potassium/calcium exchanger 4 isoform X1 [K13752]
- GRK3 (123788122): beta-adrenergic receptor kinase 2 isoform X1 [K00910; EC 2.7.11.15]
- GRK2 (123778398): beta-adrenergic receptor kinase 1 isoform X1 [K00910; EC 2.7.11.15]
- ARRB2 (123792189): LOW QUALITY PROTEIN: beta-arrestin-2 [K04439]
- ARRB1 (123804179): beta-arrestin-1 isoform X1 [K04439]
- RGS2 (123800126): regulator of G-protein signaling 2 [K18154]
- PRKACA (123801768): cAMP-dependent protein kinase catalytic subunit alpha [K04345; EC 2.7.11.11]
- PRKACB (123795272): cAMP-dependent protein kinase catalytic subunit beta isoform X1 [K04345; EC 2.7.11.11]
- CAMK2D (123793341): calcium/calmodulin-dependent protein kinase type II subunit delta isoform X1 [K04515; EC 2.7.11.17]
- CAMK2A (123803651): calcium/calmodulin-dependent protein kinase type II subunit alpha isoform X1 [K04515; EC 2.7.11.17]
- CAMK2B (123789460): calcium/calmodulin-dependent protein kinase type II subunit beta isoform X1 [K04515; EC 2.7.11.17]
- CAMK2G (123782837): calcium/calmodulin-dependent protein kinase type II subunit gamma isoform X1 [K04515; EC 2.7.11.17]
- CALM2 (123785908): calmodulin-2 [K02183]
- CALML4 (123800842): calmodulin-like protein 4 isoform X1 [K02183]
- 123802291: calmodulin-like [K02183]
- CALML3 (123802321): calmodulin-like protein 3 [K02183]
- CALML6 (123796079): calmodulin-like protein 6 [K02183]
- CALM1 (123798898): calmodulin-1 [K02183]
- CALM3 (123778741): calmodulin-3 [K02183]
- PDE1B (123794665): calcium/calmodulin-dependent 3',5'-cyclic nucleotide phosphodiesterase 1B isoform X1 [K13755; EC 3.1.4.17]
- PDE1C (123789093): calcium/calmodulin-dependent 3',5'-cyclic nucleotide phosphodiesterase 1C isoform X1 [K13755; EC 3.1.4.17]
- PDE1A (123798106): calcium/calmodulin-dependent 3',5'-cyclic nucleotide phosphodiesterase 1A isoform X1 [K13755; EC 3.1.4.17]
- PDE2A (123782529): cGMP-dependent 3',5'-cyclic phosphodiesterase [K18283; EC 3.1.4.17]

Compounds on the reference map, across all species:
AMP; Calcium cation; GMP; Potassium cation; 3',5'-Cyclic AMP; Cl-; 3',5'-Cyclic GMP; Sodium cation

This pathway is Olfactory transduction - Ursus americanus (American black bear).
KEGG pathway uar04740

Related pathways:
- Purine metabolism; cAMP signaling pathway
